Organism: Streptomyces murinus. Proteins placed by automatic annotation (unreviewed entries).

Member: assimilatory sulfite reductase (ferredoxin) (EC 1.8.7.1). Genes: HDA42_006491 (A0A7W3RQE9)
  hydrogen sulfide + 6 oxidized [2Fe-2S]-[ferredoxin] + 3 H2O = sulfite + 6 reduced [2Fe-2S]-[ferredoxin] + 7 H(+) [RHEA:23132]

Pathway: nitrate reduction (assimilation) (nitrogen metabolism) in Streptomyces murinus.
